Organism: Lotus japonicus
Source: MapMan bin assignment (MapMan store resource 543)

Genes assigned to this bin (1):
- lotjagi1g1v0264700

MapMan bin: Cell division > DNA replication > elongation > DNA-tracking platform > PCNA sliding clamp loader complex > component RFC4
Identifier: 13.1.3.4.2.4
Parent bin: Cell division > DNA replication > elongation > DNA-tracking platform > PCNA sliding clamp loader complex
